A KEGG organism pathway
Organism: Streptomyces subrutilus (Prokaryotes > Bacteria > Actinomycetota > Streptomyces)
Genes are placed on KEGG's reference pathway by orthology. The organism may not use every step.

Reaction sequence 1 (genes listed for only part of it):
Step 1: Palmitoyl-CoA => trans-Hexadec-2-enoyl-CoA. Palmitoyl-CoA + FAD <=> trans-Hexadec-2-enoyl-CoA + FADH2 (R01279, EC 1.3.3.6, 1.3.8.7, 1.3.8.8). Catalysed by acyl-CoA oxidase: CP968_32710; acyl-CoA dehydrogenase: CP968_26155, CP968_27970, CP968_33620; long-chain-acyl-CoA dehydrogenase: CP968_06565, CP968_21405.
Step 2: trans-Hexadec-2-enoyl-CoA <=> (S)-3-Hydroxyhexadecanoyl-CoA. (S)-3-Hydroxyhexadecanoyl-CoA <=> trans-Hexadec-2-enoyl-CoA + H2O (R04738, EC 4.2.1.17). Catalysed by enoyl-CoA hydratase: CP968_10495; 3-hydroxyacyl-CoA dehydrogenase / enoyl-CoA hydratase / 3-hydroxybutyryl-CoA epimerase: CP968_06555.
Step 3: (S)-3-Hydroxyhexadecanoyl-CoA <=> 3-Oxopalmitoyl-CoA. (S)-3-Hydroxyhexadecanoyl-CoA + NAD+ <=> 3-Oxopalmitoyl-CoA + NADH + H+ (R04737, EC 1.1.1.35). Catalysed by 3-hydroxyacyl-CoA dehydrogenase / enoyl-CoA hydratase / 3-hydroxybutyryl-CoA epimerase: CP968_06555.
Step 4: 3-Oxopalmitoyl-CoA <=> Tetradecanoyl-CoA + Acetyl-CoA. Tetradecanoyl-CoA + Acetyl-CoA <=> CoA + 3-Oxopalmitoyl-CoA (R03991, EC 2.3.1.16). Catalysed by acetyl-CoA acyltransferase: CP968_08255, CP968_23115, CP968_23270, CP968_24635.
Step 5: Tetradecanoyl-CoA => trans-Tetradec-2-enoyl-CoA. Tetradecanoyl-CoA + FAD <=> trans-Tetradec-2-enoyl-CoA + FADH2 (R03990, EC 1.3.3.6, 1.3.8.7, 1.3.8.8). Catalysed by acyl-CoA oxidase: CP968_32710; acyl-CoA dehydrogenase: CP968_26155, CP968_27970, CP968_33620; long-chain-acyl-CoA dehydrogenase: CP968_06565, CP968_21405.
Step 6: trans-Tetradec-2-enoyl-CoA <=> (S)-3-Hydroxytetradecanoyl-CoA. (S)-3-Hydroxytetradecanoyl-CoA <=> trans-Tetradec-2-enoyl-CoA + H2O (R04740, EC 4.2.1.17). Catalysed by enoyl-CoA hydratase: CP968_10495; 3-hydroxyacyl-CoA dehydrogenase / enoyl-CoA hydratase / 3-hydroxybutyryl-CoA epimerase: CP968_06555.
Step 7: (S)-3-Hydroxytetradecanoyl-CoA <=> 3-Oxotetradecanoyl-CoA. (S)-3-Hydroxytetradecanoyl-CoA + NAD+ <=> 3-Oxotetradecanoyl-CoA + NADH (R04739, EC 1.1.1.35). Catalysed by 3-hydroxyacyl-CoA dehydrogenase / enoyl-CoA hydratase / 3-hydroxybutyryl-CoA epimerase: CP968_06555.
Step 8: 3-Oxotetradecanoyl-CoA <=> Lauroyl-CoA + Acetyl-CoA. Lauroyl-CoA + Acetyl-CoA <=> CoA + 3-Oxotetradecanoyl-CoA (R03858, EC 2.3.1.16). Catalysed by acetyl-CoA acyltransferase: CP968_08255, CP968_23115, CP968_23270, CP968_24635.
Step 9: Lauroyl-CoA => 2-trans-Dodecenoyl-CoA. Lauroyl-CoA + FAD <=> 2-trans-Dodecenoyl-CoA + FADH2 (R03857, EC 1.3.3.6, 1.3.8.7, 1.3.8.8). Catalysed by acyl-CoA oxidase: CP968_32710; acyl-CoA dehydrogenase: CP968_26155, CP968_27970, CP968_33620; long-chain-acyl-CoA dehydrogenase: CP968_06565, CP968_21405.
Step 10: 2-trans-Dodecenoyl-CoA <=> (S)-3-Hydroxydodecanoyl-CoA. (S)-3-Hydroxydodecanoyl-CoA <=> 2-trans-Dodecenoyl-CoA + H2O (R04170, EC 4.2.1.17). Catalysed by enoyl-CoA hydratase: CP968_10495; 3-hydroxyacyl-CoA dehydrogenase / enoyl-CoA hydratase / 3-hydroxybutyryl-CoA epimerase: CP968_06555.
Step 11: (S)-3-Hydroxydodecanoyl-CoA <=> 3-Oxododecanoyl-CoA. (S)-3-Hydroxydodecanoyl-CoA + NAD+ <=> 3-Oxododecanoyl-CoA + NADH + H+ (R04741, EC 1.1.1.35). Catalysed by 3-hydroxyacyl-CoA dehydrogenase / enoyl-CoA hydratase / 3-hydroxybutyryl-CoA epimerase: CP968_06555.
Step 12: 3-Oxododecanoyl-CoA <=> Decanoyl-CoA + Acetyl-CoA. Decanoyl-CoA + Acetyl-CoA <=> CoA + 3-Oxododecanoyl-CoA (R04742, EC 2.3.1.16). Catalysed by acetyl-CoA acyltransferase: CP968_08255, CP968_23115, CP968_23270, CP968_24635.
Step 13: Decanoyl-CoA => trans-Dec-2-enoyl-CoA. Decanoyl-CoA + FAD <=> trans-Dec-2-enoyl-CoA + FADH2 (R04754, EC 1.3.3.6, 1.3.8.7, 1.3.8.8). Catalysed by acyl-CoA oxidase: CP968_32710; acyl-CoA dehydrogenase: CP968_26155, CP968_27970, CP968_33620; long-chain-acyl-CoA dehydrogenase: CP968_06565, CP968_21405.
Step 14: trans-Dec-2-enoyl-CoA <=> (S)-Hydroxydecanoyl-CoA. (S)-Hydroxydecanoyl-CoA <=> trans-Dec-2-enoyl-CoA + H2O (R04744, EC 4.2.1.17). Catalysed by enoyl-CoA hydratase: CP968_10495; 3-hydroxyacyl-CoA dehydrogenase / enoyl-CoA hydratase / 3-hydroxybutyryl-CoA epimerase: CP968_06555.
Step 15: (S)-Hydroxydecanoyl-CoA <=> 3-Oxodecanoyl-CoA. Reaction R04743. No gene is listed for this step.
Step 16: 3-Oxodecanoyl-CoA <=> Octanoyl-CoA + Acetyl-CoA. Octanoyl-CoA + Acetyl-CoA <=> CoA + 3-Oxodecanoyl-CoA (R03778, EC 2.3.1.16). Catalysed by acetyl-CoA acyltransferase: CP968_08255, CP968_23115, CP968_23270, CP968_24635.
Step 17: Octanoyl-CoA => trans-Oct-2-enoyl-CoA. Octanoyl-CoA + FAD <=> trans-Oct-2-enoyl-CoA + FADH2 (R03777, EC 1.3.3.6, 1.3.8.7, 1.3.8.8). Catalysed by acyl-CoA oxidase: CP968_32710; acyl-CoA dehydrogenase: CP968_26155, CP968_27970, CP968_33620; long-chain-acyl-CoA dehydrogenase: CP968_06565, CP968_21405.
Step 18: trans-Oct-2-enoyl-CoA <=> (S)-3-Hydroxyoctanoyl-CoA. (S)-3-Hydroxyoctanoyl-CoA <=> trans-Oct-2-enoyl-CoA + H2O (R04746, EC 4.2.1.17). Catalysed by enoyl-CoA hydratase: CP968_10495; 3-hydroxyacyl-CoA dehydrogenase / enoyl-CoA hydratase / 3-hydroxybutyryl-CoA epimerase: CP968_06555.
Step 19: (S)-3-Hydroxyoctanoyl-CoA <=> 3-Oxooctanoyl-CoA. (S)-3-Hydroxyoctanoyl-CoA + NAD+ <=> 3-Oxooctanoyl-CoA + NADH + H+ (R04745, EC 1.1.1.35). Catalysed by 3-hydroxyacyl-CoA dehydrogenase / enoyl-CoA hydratase / 3-hydroxybutyryl-CoA epimerase: CP968_06555.
Step 20: 3-Oxooctanoyl-CoA <=> Hexanoyl-CoA + Acetyl-CoA. Hexanoyl-CoA + Acetyl-CoA <=> CoA + 3-Oxooctanoyl-CoA (R04747, EC 2.3.1.16). Catalysed by acetyl-CoA acyltransferase: CP968_08255, CP968_23115, CP968_23270, CP968_24635.
Step 21: Hexanoyl-CoA => trans-Hex-2-enoyl-CoA. Hexanoyl-CoA + FAD <=> trans-Hex-2-enoyl-CoA + FADH2 (R04751, EC 1.3.3.6, 1.3.8.7, 1.3.8.8). Catalysed by acyl-CoA oxidase: CP968_32710; acyl-CoA dehydrogenase: CP968_26155, CP968_27970, CP968_33620; long-chain-acyl-CoA dehydrogenase: CP968_06565, CP968_21405.
Step 22: trans-Hex-2-enoyl-CoA <=> (S)-Hydroxyhexanoyl-CoA. (S)-Hydroxyhexanoyl-CoA <=> trans-Hex-2-enoyl-CoA + H2O (R04749, EC 4.2.1.17). Catalysed by enoyl-CoA hydratase: CP968_10495; 3-hydroxyacyl-CoA dehydrogenase / enoyl-CoA hydratase / 3-hydroxybutyryl-CoA epimerase: CP968_06555.
Step 23: (S)-Hydroxyhexanoyl-CoA <=> 3-Oxohexanoyl-CoA. (S)-Hydroxyhexanoyl-CoA + NAD+ <=> 3-Oxohexanoyl-CoA + NADH + H+ (R04748, EC 1.1.1.35). Catalysed by 3-hydroxyacyl-CoA dehydrogenase / enoyl-CoA hydratase / 3-hydroxybutyryl-CoA epimerase: CP968_06555.
Step 24: 3-Oxohexanoyl-CoA <=> Butanoyl-CoA + Acetyl-CoA. Acetyl-CoA + Butanoyl-CoA <=> CoA + 3-Oxohexanoyl-CoA (R01177, EC 2.3.1.16, 2.3.1.9). Catalysed by acetyl-CoA C-acetyltransferase: CP968_06560, CP968_10780, CP968_20120, CP968_29960, CP968_23115, CP968_24635; acetyl-CoA acyltransferase: CP968_08255, CP968_23115, CP968_23270, CP968_24635.
Step 25: Butanoyl-CoA => Crotonoyl-CoA. Butanoyl-CoA + FAD <=> FADH2 + Crotonoyl-CoA (R01175, EC 1.3.3.6, 1.3.8.7). Catalysed by acyl-CoA oxidase: CP968_32710; acyl-CoA dehydrogenase: CP968_26155, CP968_27970, CP968_33620.
Step 26: Crotonoyl-CoA <=> (S)-3-Hydroxybutanoyl-CoA. (S)-3-Hydroxybutanoyl-CoA <=> Crotonoyl-CoA + H2O (R03026, EC 4.2.1.17). Catalysed by enoyl-CoA hydratase: CP968_10495; 3-hydroxyacyl-CoA dehydrogenase / enoyl-CoA hydratase / 3-hydroxybutyryl-CoA epimerase: CP968_06555.
Step 27: (S)-3-Hydroxybutanoyl-CoA <=> Acetoacetyl-CoA. (S)-3-Hydroxybutanoyl-CoA + NAD+ <=> Acetoacetyl-CoA + NADH + H+ (R01975, EC 1.1.1.35). Catalysed by 3-hydroxyacyl-CoA dehydrogenase / enoyl-CoA hydratase / 3-hydroxybutyryl-CoA epimerase: CP968_06555.
Step 28: Acetoacetyl-CoA <=> Acetyl-CoA. 2 Acetyl-CoA <=> CoA + Acetoacetyl-CoA (R00238, EC 2.3.1.16, 2.3.1.9). Catalysed by acetyl-CoA C-acetyltransferase: CP968_06560, CP968_10780, CP968_20120, CP968_29960, CP968_23115, CP968_24635; acetyl-CoA acyltransferase: CP968_08255, CP968_23115, CP968_23270, CP968_24635.

Further reactions:
  Hexadecanoic acid <=> Palmitoyl-CoA. ATP + Hexadecanoic acid + CoA <=> AMP + Palmitoyl-CoA + Diphosphate (R01280, EC 6.2.1.3). Catalysed by long-chain-fatty-acid---CoA ligase: CP968_06785, CP968_14600, CP968_22335, CP968_24015, CP968_29790.
  (S)-3-Hydroxybutanoyl-CoA <=> (R)-3-Hydroxybutanoyl-CoA (R03276, EC 5.1.2.3). Catalysed by 3-hydroxyacyl-CoA dehydrogenase / enoyl-CoA hydratase / 3-hydroxybutyryl-CoA epimerase: CP968_06555.
  Glutaryl-CoA => Crotonoyl-CoA. Glutaryl-CoA + FAD <=> FADH2 + Crotonoyl-CoA + CO2 (R02487, EC 1.3.8.6). Catalysed by glutaryl-CoA dehydrogenase: CP968_25860.
  Primary alcohol <=> Aldehyde. Primary alcohol + NAD+ <=> Aldehyde + NADH + H+ (R00623, EC 1.1.1.1). Catalysed by S-(hydroxymethyl)glutathione dehydrogenase / alcohol dehydrogenase: CP968_23285, CP968_26080; acetaldehyde dehydrogenase / alcohol dehydrogenase: CP968_25925; alcohol dehydrogenase, propanol-preferring: CP968_30695.
  Aldehyde <=> Fatty acid. Aldehyde + NAD+ + H2O <=> Fatty acid + NADH + H+ (R00631, EC 1.2.1.3). Catalysed by aldehyde dehydrogenase (NAD+): CP968_02960, CP968_13080, CP968_15310, CP968_23155, CP968_26075, CP968_27935, CP968_32190.
  Oxidized rubredoxin => Reduced rubredoxin. 2 Reduced rubredoxin + NAD+ + H+ <=> 2 Oxidized rubredoxin + NADH (R02000, EC 1.18.1.3). Catalysed by 3-phenylpropionate/trans-cinnamate dioxygenase ferredoxin reductase component: CP968_22610, CP968_24135.

This pathway is Fatty acid degradation - Streptomyces subrutilus.
KEGG pathway ssub00071
Class: Metabolism > Lipid metabolism

Modules complete in this genome:
  beta-Oxidation, acyl-CoA synthesis (M00086)
  beta-Oxidation (M00087)
